IMP biosynthesis via salvage pathway in Astyanax mexicanus

Class: Purine metabolism. Proteins placed by automatic annotation (unreviewed entries).

Sub-pathway: IMP from AMP
Step 1 of 1: AMP deaminase (EC 3.5.4.6). Genes: ENSAMXG00000003860.2 (W5K8N2), ENSAMXG00000004590.2 (W5KAV5), ENSAMXG00000005798.2 (W5KET7), ENSAMXG00000012319.2 (W5KYJ6)
  AMP + H2O + H(+) = IMP + NH4(+) [RHEA:14777]

Sub-pathway: IMP from hypoxanthine
Step 1 of 1: hypoxanthine phosphoribosyltransferase (EC 2.4.2.8). Genes: ENSAMXG00000037519.1 (A0A3B1J3U7), ENSAMXG00000018588.2 (A0A3B1JFX1)
  IMP + diphosphate = hypoxanthine + 5-phospho-alpha-D-ribose 1-diphosphate [RHEA:17973]
